Organism: Zea mays M37W
Source: MaizeGDB_E2P2_M37W E2P2 pathway table (computationally predicted pathway/genome database)

Reactions in order:
1. ATP + L-methionine + H2O => S-adenosyl-L-methionine + phosphate + diphosphate (EC 2.5.1.6)
   enzyme: methionine adenosyltransferase, encoded by Zm00032ab134610, Zm00032ab355590, Zm00032ab370920, Zm00032ab436160
   follows step 4
2. S-adenosyl-L-methionine + a demethylated methyl acceptor => S-adenosyl-L-homocysteine + a methylated methyl acceptor + H+ (EC 2.1.1)
   no enzyme is linked to this step in the database
3. S-adenosyl-L-homocysteine + H2O => L-homocysteine + adenosine (EC 3.3.1.1)
   enzyme: adenosylhomocysteinase, encoded by Zm00032ab175250
4. 5-methyltetrahydropteroyl tri-L-glutamate + L-homocysteine => tetrahydropteroyl tri-L-glutamate + L-methionine (EC 2.1.1.14)
   enzyme: 5-methyltetrahydropteroyltriglutamate--homocysteine S-methyltransferase, encoded by Zm00032ab033570, Zm00032ab055030, Zm00032ab225560

Genes (8): Zm00032ab134610, Zm00032ab355590, Zm00032ab370920, Zm00032ab436160, Zm00032ab175250, Zm00032ab033570, Zm00032ab055030, Zm00032ab225560

Pathway name: S-adenosyl-L-methionine cycle II

Identifier: PWY-5041
Synonyms: activated methyl cycle; SAM cycle
Pathway class: S-adenosyl-L-methionine Biosynthesis
Evidence in the reference record: computational

Summary (from the reference record of this pathway):
About 20% of methionine is used as a building block of proteins, and the rest of the methionine pool is converted to S-adenosyl-L-methionine (SAM) which is a methyl donor used for many cellular transmethylation reactions. Utilization of the methyl group of SAM is coupled by recycling of the homocysteinyl moiety and regeneration of methionine via the S-adenosyl-L-methionine cycle II (SAM cycle), also known as the activated methyl cycle. Within the SAM cycle, upon donating the methyl group, SAM is converted to S-adenosyl-L-homocysteine (SAH). SAH is then hydrolyzed to homocysteine by SAH hydrolase. The SAH hydrolase reaction is reversible and the equilibrium favors the synthesis of SAH not the hydrolysis of SAH. Thus removal of the hydrolysis products, homocysteine and adenosine, is critical to continual the SAM cycle, which is achieved by metabolizing homocysteine to methione via methione synthase. SAM is then regenerated from methionine to finish the cycle. The pathway is believed to occur universally in many organisms and is located in the cytosol[PMID 15024005]. The SAM cycle was shown to operate in young tea leaves where caffeine biosynthesis also occurs. The methyl group donated by SAM and the adenosine released from SAH were both incorporated to caffeine [PMID 11418110]. The methyl group is used in the three N-methylation steps of caffeine biosynthesis, whereas adenosine is one of the sources of the purine ring of caffeine.
